L-proline biosynthesis in Carbonactinospora thermoautotrophica

Class: Amino-acid biosynthesis. Proteins placed by automatic annotation (unreviewed entries).

Sub-pathway: L-glutamate 5-semialdehyde from L-glutamate
Step 1 of 2: glutamate 5-kinase (EC 2.7.2.11). Genes: proB (LI90_3048, A0A132MXB8)
  L-glutamate + ATP = L-glutamyl 5-phosphate + ADP [RHEA:14877]

Sub-pathway: L-proline from L-glutamate 5-semialdehyde
Step 1 of 1: pyrroline-5-carboxylate reductase (EC 1.5.1.2). Genes: proC (LI90_559, A0A132MMI0)
  L-proline + NAD(+) = (S)-1-pyrroline-5-carboxylate + NADH + 2 H(+) [RHEA:14105]
  L-proline + NADP(+) = (S)-1-pyrroline-5-carboxylate + NADPH + 2 H(+) [RHEA:14109]

Not placed at a step:
Other members. Genes: LI90_2519 (A0A132MUG3), LI90_2876 (A0A132MVI1)
